DNA replication in Caballeronia sordidicola

Class: Genetic information processing. Proteins placed by automatic annotation (unreviewed entries).

Member: ribonucleoside-diphosphate reductase (EC 1.17.4.1). Genes: AWB64_05350 (A0A158I2I6), BSU04_22250 (A0A226WYW0), PAMC26510_27800 (A0A242MCJ0), PAMC26510_27770 (A0A242MCJ4)
  a 2'-deoxyribonucleoside 5'-diphosphate + [thioredoxin]-disulfide + H2O = a ribonucleoside 5'-diphosphate + [thioredoxin]-dithiol [RHEA:23252]
Other members. Genes: AWB64_05347 (A0A158I3E2), BSU04_22230 (A0A226X018)
